# Cell cycle organisation > cytokinesis > phragmoplast disassembly > Katanin ATP-dependent microtubule severing complex > regulatory component

Organism: Schrenkiella parvula
Source: MapMan bin assignment (PLAZA 5.0)

Genes assigned to this bin (4):
- Sp6g34550
- Sp2g03270
- Sp2g23730
- Sp1g09830

Identifier: 13.4.4.2.2
Parent bin: Cell cycle organisation > cytokinesis > phragmoplast disassembly > Katanin ATP-dependent microtubule severing complex
